Organism: Sorghum bicolor
Source: MapMan bin assignment (PLAZA 5.0)

Genes assigned to this bin (1):
- LOC8061121 (probable ribosomal protein S11, mitochondrial)

MapMan bin: Protein biosynthesis > organelle machinery > mitochondrial ribosome > small ribosomal subunit proteome > component mtRPS11
Identifier: 17.7.1.2.9
Parent bin: Protein biosynthesis > organelle machinery > mitochondrial ribosome > small ribosomal subunit proteome
